L-alanine degradation via dehydrogenase pathway in Streptomyces benahoarensis

Class: Amino-acid degradation. Proteins placed by automatic annotation (unreviewed entries).

Sub-pathway: NH(3) and pyruvate from L-alanine
Step 1 of 1: alanine dehydrogenase (EC 1.4.1.1). Genes: ald (FNZ23_23850, A0A553YVV5)
  L-alanine + NAD(+) + H2O = pyruvate + NH4(+) + NADH + H(+) [RHEA:18405]
